One subsystem of KBase model GCF_000725425.1, a genome-scale metabolic model of Palaeococcus pacificus DY20341: 10 reactions and 7 genes.
The model file names no subsystems; reactions are grouped by the subsystem or pathway that their identifiers have in BiGG, VMH, KEGG or MetaCyc, so a group may be only a fragment of its pathway.

reaction | equation | compartment | EC | gene rule | PMID
L-Aspartic acid:oxygen oxidoreductase (deaminating) | H2O + O2 + L-Aspartate → NH3 + H2O2 + Oxaloacetate | cytosol | 1.4.3.16, 1.4.3.2 | PAP_RS00615 | -
L-Aspartate:2-oxoglutarate aminotransferase | 2-Oxoglutarate + L-Aspartate ⇌ L-Glutamate + Oxaloacetate | cytosol | 2.6.1.1 | PAP_RS06135 and PAP_RS05865 | -
L-glutamine:D-fructose-6-phosphate isomerase (deaminating) | L-Glutamine + D-fructose-6-phosphate ⇌ L-Glutamate + D-Glucosamine phosphate | cytosol | 2.6.1.16 | glmS [PAP_RS06765] | -
L-Glutamate:ammonia ligase (ADP-forming) | ATP + NH3 + L-Glutamate → ADP + Phosphate + L-Glutamine + H+ | cytosol | 6.3.1.2 | glnA [PAP_RS01365] | -
L-aspartate:L-glutamine amido-ligase (AMP-forming) | H2O + ATP + L-Aspartate + L-Glutamine → PPi + AMP + L-Glutamate + 2 H+ + L-Asparagine | cytosol | 6.3.5.4 | asnB [PAP_RS05750] | -
L-Glutamate:NADP+ oxidoreductase (deaminating) | H2O + NADP + L-Glutamate ⇌ NADPH + NH3 + 2-Oxoglutarate + H+ | cytosol | 1.4.1.3, 1.4.1.4 | gdhA [PAP_RS09500] | -
L-Citrulline:L-aspartate ligase (AMP-forming) | ATP + L-Aspartate + Citrulline → PPi + AMP + 2 H+ + L-Argininosuccinate | cytosol | 6.3.4.5 | - | -
2-(Nomega-L-arginino)succinate arginine-lyase (fumarate-forming) | L-Argininosuccinate → L-Arginine + Fumarate | cytosol | 4.3.2.1 | - | -
L-Aspartate ammonia-lyase | L-Aspartate → NH3 + Fumarate | cytosol | 3.5.1.38, 4.3.1.1 | - | -
L-Alanine:NAD+ oxidoreductase (deaminating) | NADH + NH3 + Pyruvate + H+ → H2O + NAD + L-Alanine | cytosol | 1.4.1.1 | - | -

Subsystem: Alanine, aspartate and glutamate metabolism